DTTP biosynthesis in Marinobacter adhaerens

Class: Pyrimidine metabolism. Proteins placed by automatic annotation (unreviewed entries).

Member: thymidylate synthase (EC 2.1.1.45). Genes: thyA (HLV39_13125, A0A851HTT8)
  dUMP + (6R)-5,10-methylene-5,6,7,8-tetrahydrofolate = 7,8-dihydrofolate + dTMP [RHEA:12104]
